# Cell wall organisation > pectin > modification and degradation

Organism: Anthoceros agrestis
Source: MapMan bin assignment (PLAZA 5.0)

Cell wall organisation > pectin > modification and degradation > pectate lyase (6):
AagrBONN_evm.TU.Sc2ySwM_228.1374 AagrBONN_evm.TU.Sc2ySwM_228.1377 AagrBONN_evm.TU.Sc2ySwM_228.1378 AagrBONN_evm.TU.Sc2ySwM_228.1383 AagrBONN_evm.TU.Sc2ySwM_368.1604 AagrBONN_evm.TU.Sc2ySwM_368.270

Cell wall organisation > pectin > modification and degradation > pectin acetylesterase (1):
AagrBONN_evm.TU.Sc2ySwM_228.5834

Identifier: 21.3.5
Parent bin: Cell wall organisation > pectin
Child terms with annotated genes: Cell wall organisation > pectin > modification and degradation > pectate lyase (6); Cell wall organisation > pectin > modification and degradation > pectin acetylesterase (1)
